Alanine, aspartate and glutamate metabolism - Sodalis endosymbiont of Henestaris halophilus
KEGG pathway seny00250
Organism: Sodalis endosymbiont of Henestaris halophilus (Prokaryotes > Bacteria > Enterobacteria > Sodalis)
The steps and any description are KEGG's general ones. This genome's genes are matched to them by orthology.
Only part of this genome's gene assignments is listed here.
Class: Metabolism > Amino acid metabolism

## Reactions
L-Glutamine => D-Glucosamine 6-phosphate. L-Glutamine + D-Fructose 6-phosphate <=> L-Glutamate + D-Glucosamine 6-phosphate (R00768, EC 2.6.1.16). Catalysed by glutamine---fructose-6-phosphate transaminase (isomerizing): glmS (HBA_0209).
L-Aspartate => Oxaloacetate. L-Aspartate + H2O + Oxygen <=> Oxaloacetate + Ammonia + Hydrogen peroxide (R00357, EC 1.4.3.16). Catalysed by L-aspartate oxidase: nadB (HBA_0716).
L-Aspartate => N6-(1,2-Dicarboxyethyl)-AMP. GTP + IMP + L-Aspartate <=> GDP + Orthophosphate + N6-(1,2-Dicarboxyethyl)-AMP (R01135, EC 6.3.4.4). Catalysed by adenylosuccinate synthase: purA (HBA_0432).
N6-(1,2-Dicarboxyethyl)-AMP => Fumarate. N6-(1,2-Dicarboxyethyl)-AMP <=> Fumarate + AMP (R01083, EC 4.3.2.2). Catalysed by adenylosuccinate lyase: purB (HBA_0729).
